Organism: Taylorella asinigenitalis MCE3, genome GCF_000226625.1 (Betaproteobacteria); 37 of 67 orthologous groups of one pathway present.

- DusA, tRNA-dihydrouridine synthase (COG0042; EC 1.3.1.91): TASI_RS03920 (WP_014111466.1, 326 aa), TASI_RS06125 (WP_014111893.1, 326 aa)
  (1) 5,6-dihydrouridine(20) in tRNA + NADP(+) = uridine(20) in tRNA + NADPH + H(+). (2) 5,6-dihydrouridine(20) in tRNA + NAD(+) = uridine(20) in tRNA + NADH + H(+)
- MiaA, tRNA A37 N6-isopentenylltransferase MiaA (COG0324; EC 2.5.1.75): TASI_RS06040 (WP_014111879.1, 312 aa)
  adenosine(37) in tRNA + dimethylallyl diphosphate = N(6)-dimethylallyladenosine(37) in tRNA + diphosphate
- MiaB, tRNA A37 methylthiotransferase MiaB (COG0621; EC 2.8.4.3): TASI_RS06550 (WP_014111979.1, 469 aa)
  N(6)-dimethylallyladenosine(37) in tRNA + (sulfur carrier)-SH + AH2 + 2 S-adenosyl-L-methionine = 2-methylsulfanyl-N(6)-dimethylallyladenosine(37) in tRNA + (sulfur carrier)-H + 5'-deoxyadenosine + L-methionine + A + S-adenosyl-L-homocysteine + 2 H(+)
- TsaB, tRNA A37 threonylcarbamoyladenosine modification protein TsaB (COG1214): TASI_RS02460 (WP_014111178.1, 461 aa)
- TsaC, tRNA A37 threonylcarbamoyladenosine synthetase subunit TsaC/SUA5/YrdC (COG0009; EC 2.7.7.87): TASI_RS06440 (WP_014111957.1, 330 aa)
  L-threonine + hydrogencarbonate + ATP = L-threonylcarbamoyladenylate + diphosphate + H2O
- TsaD, tRNA A37 threonylcarbamoyltransferase TsaD (COG0533; EC 2.3.1.234): TASI_RS03595 (WP_014111402.1, 344 aa)
  L-threonylcarbamoyladenylate + adenosine(37) in tRNA = N(6)-L-threonylcarbamoyladenosine(37) in tRNA + AMP + H(+)
- TsaE, tRNA A37 threonylcarbamoyladenosine biosynthesis protein TsaE (COG0802): TASI_RS06025 (WP_014111876.1, 174 aa)
- TcdA, tRNA A37 threonylcarbamoyladenosine dehydratase (COG1179): TASI_RS06425 (WP_014111954.1, 266 aa)
- TrmB, tRNA G46 N7-methylase TrmB (COG0220; EC 2.1.1.33): TASI_RS01535 (WP_228359747.1, 210 aa)
  guanosine(46) in tRNA + S-adenosyl-L-methionine = N(7)-methylguanosine(46) in tRNA + S-adenosyl-L-homocysteine
- TrmD, tRNA G37 N-methylase TrmD (COG0336; EC 2.1.1.228): TASI_RS03310 (WP_014111344.1, 235 aa)
  guanosine(37) in tRNA + S-adenosyl-L-methionine = N(1)-methylguanosine(37) in tRNA + S-adenosyl-L-homocysteine + H(+)
- MnmA, tRNA U34 2-thiouridine synthase MnmA/TrmU, contains the PP-loop ATPase domain (COG0482; EC 2.8.1.13): TASI_RS02855 (WP_014111257.1, 372 aa)
  S-sulfanyl-L-cysteinyl-[protein] + uridine(34) in tRNA + AH2 + ATP = 2-thiouridine(34) in tRNA + L-cysteinyl-[protein] + A + AMP + diphosphate + H(+)
- MnmE, tRNA U34 5-carboxymethylaminomethyl modifying GTPase MnmE/TrmE (COG0486): TASI_RS01810 (WP_044977934.1, 443 aa)
- MnmG, tRNA U34 5-carboxymethylaminomethyl modifying enzyme MnmG/GidA (COG0445): TASI_RS07705 (WP_014112195.1, 630 aa)
- PcnB, tRNA nucleotidyltransferase/poly(A) polymerase (COG0617; EC 2.7.7.72): TASI_RS06055 (WP_014111882.1, 451 aa), TASI_RS06830 (WP_044978294.1, 373 aa)
  a tRNA precursor + 2 CTP + ATP = a tRNA with a 3' CCA end + 3 diphosphate
- QueA, S-adenosylmethionine:tRNA-ribosyltransferase-isomerase (queuine synthetase) (COG0809; EC 2.4.99.17): TASI_RS06525 (WP_014111974.1, 350 aa)
  7-aminomethyl-7-carbaguanosine(34) in tRNA + S-adenosyl-L-methionine = epoxyqueuosine(34) in tRNA + adenine + L-methionine + 2 H(+)
- QueC, 7-cyano-7-deazaguanine synthase (queuosine biosynthesis) (COG0603; EC 6.3.4.20): TASI_RS01260 (WP_014110945.1, 222 aa)
  7-carboxy-7-carbaguanine + NH4(+) + 2 ATP = 7-cyano-7-carbaguanine + 2 AMP + 2 diphosphate + 2 H(+)
- QueD, 6-pyruvoyl-tetrahydropterin synthase (COG0720; EC 4.1.2.50): TASI_RS01265 (WP_014110946.1, 143 aa)
  7,8-dihydroneopterin 3'-triphosphate + H2O = 6-carboxy-5,6,7,8-tetrahydropterin + triphosphate + acetaldehyde + 2 H(+)
- QueE, 7-carboxy-7-deazaguanine synthase NrdG/QueE (COG0602; EC:4.3.99.3): TASI_RS01270 (WP_014110947.1, 224 aa)
  6-carboxy-5,6,7,8-tetrahydropterin + H(+) = 7-carboxy-7-carbaguanine + NH4(+)
- QueFC, NADPH-dependent 7-cyano-7-deazaguanine reductase QueF, C-terminal domain (COG0780; EC 1.7.1.13): TASI_RS01425 (WP_014110972.1, 286 aa)
  7-aminomethyl-7-carbaguanine + 2 NADP(+) = 7-cyano-7-carbaguanine + 2 NADPH + 3 H(+)
- SpoU, tRNA G18 (ribose-2'-O)-methylase SpoU (COG0566; EC 2.1.1.34): TASI_RS04280 (WP_014111538.1, 258 aa), TASI_RS04570 (WP_014111597.1, 245 aa)
  guanosine(18) in tRNA + S-adenosyl-L-methionine = 2'-O-methylguanosine(18) in tRNA + S-adenosyl-L-homocysteine + H(+)
- TadA, tRNA(Arg) A34 adenosine deaminase TadA (COG0590; EC 3.5.4.33): TASI_RS03570 (WP_014111397.1, 155 aa)
  adenosine(34) in tRNA + H2O + H(+) = inosine(34) in tRNA + NH4(+)
- RluF, tRNA(Tyr)-35 pseudouridylate synthase RluF (COG1187): TASI_RS04105 (WP_014111502.1, 241 aa), TASI_RS05260 (WP_014111729.1, 407 aa)
- Tgt, Queuine/archaeosine tRNA-ribosyltransferase (COG0343; EC 2.4.2.29): TASI_RS06530 (WP_014111975.1, 381 aa)
  7-aminomethyl-7-carbaguanine + guanosine(34) in tRNA = 7-aminomethyl-7-carbaguanosine(34) in tRNA + guanine
- TilS, tRNA(Ile)-lysidine synthase TilS/MesJ or tRNA-C32 2-thiocytidine synthase TtcA (COG0037; EC 6.3.4.19;EC 2.8.1.-): TASI_RS01430 (WP_014110973.1, 289 aa), TASI_RS03160 (WP_014111317.1, 372 aa)
  cytidine(34) in tRNA(Ile2) + L-lysine + ATP = lysidine(34) in tRNA(Ile2) + AMP + diphosphate + H(+)
- Trm4, tRNA-C34 or C48 C5-methylase Trm4/Trm9 (COG0144; EC:2.1.1.229;EC 2.1.1.-): TASI_RS00360 (WP_014110762.1, 430 aa), TASI_RS05305 (WP_014111737.1, 423 aa)
  5-(carboxymethyl)uridine(34) in tRNA + S-adenosyl-L-methionine = 5-(2-methoxy-2-oxoethyl)uridine(34) in tRNA + S-adenosyl-L-homocysteine
- Trm7, tRNA-C32/G34 (ribose-2'-O)-methylase Trm7 (COG0293; EC 2.1.1.205): TASI_RS05935 (WP_014111859.1, 211 aa)
  cytidine(32)/guanosine(34) in tRNA + 2 S-adenosyl-L-methionine = 2'-O-methylcytidine(32)/2'-O-methylguanosine(34) in tRNA + 2 S-adenosyl-L-homocysteine + 2 H(+)
- TrmA, tRNA/tmRNA/rRNA uracil-C5-methylase, TrmA/RlmC/RlmD family (COG2265; EC 2.1.1.35;EC 2.1.1.189;EC 2.1.1.190): TASI_RS03625 (WP_014111408.1, 440 aa)
  uridine(54) in tRNA + S-adenosyl-L-methionine = 5-methyluridine(54) in tRNA + S-adenosyl-L-homocysteine + H(+); uridine(747) in 23S rRNA + S-adenosyl-L-methionine = 5-methyluridine(747) in 23S rRNA + S-adenosyl-L-homocysteine + H(+); uridine(1939) in 23S rRNA + S-adenosyl-L-methionine = 5-methyluridine(1939) in 23S rRNA + S-adenosyl-L-homocysteine + H(+)
- TrmJ, tRNA-C32,U32 (ribose-2'-O)-methylase TrmJ or a related methyltransferase (COG0565; EC 2.1.1.200): TASI_RS03120 (WP_014111309.1, 252 aa)
  (1) cytidine(32) in tRNA + S-adenosyl-L-methionine = 2'-O-methylcytidine(32) in tRNA + S-adenosyl-L-homocysteine + H(+). (2) uridine(32) in tRNA + S-adenosyl-L-methionine = 2'-O-methyluridine(32) in tRNA + S-adenosyl-L-homocysteine + H(+)
- Dcm, tRNA-C38 C5-methylase DNMT2/TRDMT1 (COG0270; EC 2.1.1.204): TASI_RS03535 (WP_014111390.1, 428 aa), TASI_RS03560 (WP_014111395.1, 325 aa), TASI_RS05400 (WP_014111756.1, 425 aa), TASI_RS05875 (WP_014111848.1, 333 aa), TASI_RS07570 (WP_014112173.1, 338 aa)
  cytidine(38) in tRNA + S-adenosyl-L-methionine = 5-methylcytidine(38) in tRNA + S-adenosyl-L-homocysteine + H(+)
- CmoB, tRNA-U34 carboxymethyltransferase CmoB (COG0500; EC 2.5.1.-): TASI_RS00400 (WP_014110770.1, 305 aa)
- CmoM, tRNA-U34 5-carboxymethoxyuridine methylase CmoM (COG2227; EC:2.1.1.-): TASI_RS02940 (WP_044978003.1, 236 aa)
- TapT, tRNA-U47 aminocarboxypropyltransferase TapT (COG1187; EC:2.5.1.25): TASI_RS04105 (WP_014111502.1, 241 aa), TASI_RS05260 (WP_014111729.1, 407 aa)
  a uridine in tRNA + S-adenosyl-L-methionine = a 3-[(3S)-3-amino-3-carboxypropyl]uridine in tRNA + S-methyl-5'-thioadenosine + H(+)
- TrmL, tRNA(Leu) C34 or U34 (ribose-2'-O)-methylase TrmL, contains SPOUT domain (COG0219; EC 2.1.1.207): TASI_RS00390 (WP_014110768.1, 156 aa)
  (1) cytidine(34) in tRNA + S-adenosyl-L-methionine = 2'-O-methylcytidine(34) in tRNA + S-adenosyl-L-homocysteine + H(+). (2) 5-carboxymethylaminomethyluridine(34) in tRNA(Leu) + S-adenosyl-L-methionine = 5-carboxymethylaminomethyl-2'-O-methyluridine(34) in tRNA(Leu) + S-adenosyl-L-homocysteine + H(+)
- TrmR, tRNA 5-hydroxyU34 O-methylase TrmR/YrrM (COG4122; EC 2.1.1.-): TASI_RS01945 (WP_014111073.1, 230 aa)
- Trm14, tRNA-G6 N2-methylase Trm14 (COG0116; EC 2.1.1.256): TASI_RS03075 (WP_014111300.1, 439 aa)
  guanosine(6) in tRNA + S-adenosyl-L-methionine = N(2)-methylguanosine(6) in tRNA + S-adenosyl-L-homocysteine + H(+)
- TruA, tRNA-U38,U39,U40 pseudouridine synthase TruA (COG0101; EC 5.4.99.12): TASI_RS03965 (WP_014111475.1, 268 aa)
  uridine(38/39/40) in tRNA = pseudouridine(38/39/40) in tRNA
- TruB, tRNA-U55 pseudouridine synthase TruB (COG0130; EC 5.4.99.25): TASI_RS05235 (WP_014111724.1, 243 aa)
  uridine(55) in tRNA = pseudouridine(55) in tRNA
Not found in this genome: MiaE (COG4445), Bud32 (COG3642), Pcc1 (COG2892), Trm11 (COG1041), MnmC (COG4121), QueG (COG1600), CCA1 (COG1746), Cgi121 (COG1617), Gcd14 (COG2519), Pus10 (COG1258), SEN2 (COG1676), SelU (COG2603), Tan1 (COG1818), Thg1 (COG4021), TiaS (COG1571), TmcA (COG1444), TmcAL (COG1323), Trl1 (COG5324), Trm5 (COG2520), TrmFO (COG1206), TrmK (COG2384), TrmN6 (COG4123), TrmO (COG1720), TrmY (COG1901), Trm1 (COG1867), Trm10 (COG2419), TruD (COG0585), Tyw1 (COG0731), Tyw3 (COG1590),  (COG2117)

Pathway or system: tRNA modification.
